# Nutrient uptake > nitrogen assimilation > aspartate aminotransferase

Organism: Zea mays
Source: MapMan bin assignment (MapMan store resource 537)

Genes assigned to this bin (3):
- LOC100273311 (uncharacterized LOC100273311)
- LOC100274119 (aspartate aminotransferase)
- LOC100282625 (aspartate aminotransferase)

Identifier: 25.1.6
Parent bin: Nutrient uptake > nitrogen assimilation
